L-cysteine biosynthesis in Rhabdornis inornatus

Class: Amino-acid biosynthesis. Proteins placed by automatic annotation (unreviewed entries).

Sub-pathway: L-cysteine from L-homocysteine and L-serine
Step 1 of 2: cystathionine beta-synthase (EC 4.2.1.22). Genes: Cbs_3 (RHAINO_R05517, A0A7K9L900)
  L-homocysteine + L-serine = L,L-cystathionine + H2O [RHEA:10112]
